Exopolysaccharide biosynthesis - Desulfohalobium retbaense
KEGG pathway drt00543
Organism: Desulfohalobium retbaense (Prokaryotes > Bacteria > Thermodesulfobacteriota > Desulfohalobium)
The steps and any description are KEGG's general ones. This genome's genes are matched to them by orthology.
Class: Metabolism > Glycan biosynthesis and metabolism

Genes
* Dret_0618: conserved hypothetical protein [K16710]
* Dret_1383: Serine O-acetyltransferase [K00640; EC 2.3.1.30]
